Organism: Zea mays
Source: MapMan bin assignment (PLAZA 5.0)

Genes assigned to this bin (4):
LOC100279309, LOC100281422, LOC100502463, LOC103634582

MapMan bin: Chromatin organisation > nucleosome remodeling > INO80 chromatin remodeling complex > component IES2
Identifier: 12.4.3.5
Parent bin: Chromatin organisation > nucleosome remodeling > INO80 chromatin remodeling complex
